Glycolysis in Lentilactobacillus kefiri

Class: Carbohydrate degradation. Proteins placed by automatic annotation (unreviewed entries).

Sub-pathway: D-glyceraldehyde 3-phosphate and glycerone phosphate from D-glucose
Step 2 of 4: glucose-6-phosphate isomerase (EC 5.3.1.9). Genes: pgi (LKE01_19860, A0A511DWE5)
  alpha-D-glucose 6-phosphate = beta-D-fructose 6-phosphate [RHEA:11816]

Sub-pathway: D-glyceraldehyde 3-phosphate from glycerone phosphate
Step 1 of 1: triose-phosphate isomerase (EC 5.3.1.1). Genes: tpiA (LKE01_22310, A0A511DX52)
  D-glyceraldehyde 3-phosphate = dihydroxyacetone phosphate [RHEA:18585]

Sub-pathway: pyruvate from D-glyceraldehyde 3-phosphate
Step 2 of 5: phosphoglycerate kinase (EC 2.7.2.3). Genes: pgk (LKE01_22300, A0A511DX41)
  (2R)-3-phosphoglycerate + ATP = (2R)-3-phospho-glyceroyl phosphate + ADP [RHEA:14801]
Step 3 of 5: phosphoglycerate mutase (2,3-diphosphoglycerate-dependent) (EC 5.4.2.11); phosphoglycerate mutase (2,3-diphosphoglycerate-independent) (EC 5.4.2.12). Genes: gpmA1 (LKE01_11170, A0A511DVK8), gpmA2 (LKE01_18120, A0A511DVX3)
  (2R)-2-phosphoglycerate = (2R)-3-phosphoglycerate [RHEA:15901]
Step 4 of 5: phosphopyruvate hydratase (EC 4.2.1.11). Genes: eno1 (LKE01_22320, A0A511DX43)
  (2R)-2-phosphoglycerate = phosphoenolpyruvate + H2O [RHEA:10164]
Step 5 of 5: pyruvate kinase (EC 2.7.1.40). Genes: pykF (LKE01_01080, A0A511DW02)
  pyruvate + ATP = phosphoenolpyruvate + ADP + H(+) [RHEA:18157]
